A/V-type ATP synthase in Halomarina sp. BCD28

Genome GCF_024227715.1 (Euryarchaeota); 8 of 8 orthologous groups present.

- NtpA, Archaeal/vacuolar-type H+-ATPase catalytic subunit A/Vma1 (COG1155; EC 7.1.2.2): NKG96_RS00775 (WP_254536551.1, 586 aa)
  ATP + H2O + 4 H(+)(in) = ADP + phosphate + 5 H(+)(out)
- NtpB, Archaeal/vacuolar-type H+-ATPase subunit B/Vma2 (COG1156; EC 7.1.2.2): NKG96_RS00770 (WP_254536549.1, 471 aa)
  ATP + H2O + 4 H(+)(in) = ADP + phosphate + 5 H(+)(out)
- NtpI, Archaeal/vacuolar-type H+-ATPase subunit I/STV1 (COG1269; EC 7.1.2.2): NKG96_RS00800 (WP_254536559.1, 739 aa)
  ATP + H2O + 4 H(+)(in) = ADP + phosphate + 5 H(+)(out)
- NtpE, Archaeal/vacuolar-type H+-ATPase subunit E/Vma4 (COG1390; EC 7.1.2.2): NKG96_RS00790 (WP_254536556.1, 195 aa)
  ATP + H2O + 4 H(+)(in) = ADP + phosphate + 5 H(+)(out)
- NtpD, Archaeal/vacuolar-type H+-ATPase subunit D/Vma8 (COG1394; EC 7.1.2.2): NKG96_RS00765 (WP_254536547.1, 230 aa)
  ATP + H2O + 4 H(+)(in) = ADP + phosphate + 5 H(+)(out)
- NtpF, Archaeal/vacuolar-type H+-ATPase subunit F/Vma7 (COG1436; EC 7.1.2.2): NKG96_RS00780 (WP_254536553.1, 107 aa)
  ATP + H2O + 4 H(+)(in) = ADP + phosphate + 5 H(+)(out)
- NtpC, Archaeal/vacuolar-type H+-ATPase subunit C/Vma6 (COG1527; EC 7.1.2.2): NKG96_RS00785 (WP_254536555.1, 351 aa)
  ATP + H2O + 4 H(+)(in) = ADP + phosphate + 5 H(+)(out)
- NtpH, Archaeal/vacuolar-type H+-ATPase subunit H (COG2811; EC 7.1.2.2): NKG96_RS00805 (WP_254536560.1, 110 aa)
  ATP + H2O + 4 H(+)(in) = ADP + phosphate + 5 H(+)(out)
